Polyketide sugar unit biosynthesis - Enterococcus avium
KEGG pathway eav00523
Organism: Enterococcus avium (Prokaryotes > Bacteria > Bacilli > Enterococcus)
The steps and any description are KEGG's general ones. This genome's genes are matched to them by orthology.
Class: Metabolism > Metabolism of terpenoids and polyketides

[dTDP-L-Rha biosynthesis, Glc-1P => dTDP-L-Rha (module M00793, complete in this genome)]
1) D-Glucose 1-phosphate => dTDP-glucose. dTTP + D-Glucose 1-phosphate <=> Diphosphate + dTDP-glucose (R02328, EC 2.7.7.24). Catalysed by glucose-1-phosphate thymidylyltransferase: rfbA (EH197_18955).
2) dTDP-glucose => dTDP-4-oxo-6-deoxy-D-glucose. dTDP-glucose <=> dTDP-4-oxo-6-deoxy-D-glucose + H2O (R06513, EC 4.2.1.46). Catalysed by dTDP-glucose 4,6-dehydratase: rfbB (EH197_18945).
3) dTDP-4-oxo-6-deoxy-D-glucose <=> dTDP-4-dehydro-beta-L-rhamnose (R06514, EC 5.1.3.13). Catalysed by dTDP-4-dehydrorhamnose 3,5-epimerase: rfbC (EH197_18950).
4) dTDP-4-dehydro-beta-L-rhamnose => dTDP-L-rhamnose. dTDP-L-rhamnose + NADP+ <=> dTDP-4-dehydro-beta-L-rhamnose + NADPH + H+ (R02777, EC 1.1.1.133). Catalysed by dTDP-4-dehydrorhamnose reductase: EH197_02575, rfbD (EH197_12515), rfbD (EH197_18940).

[Modules complete in this genome]
dTDP-L-Rha biosynthesis, Glc-1P => dTDP-L-Rha (M00793)
